Valine, leucine and isoleucine degradation - Trichosporon asahii var. asahii
KEGG pathway tasa00280
Organism: Trichosporon asahii var. asahii (Eukaryotes > Fungi > Basidiomycetes > Tremellomycetes)
Genes are placed on KEGG's reference pathway by orthology. The organism may not use every step.
Class: Metabolism > Amino acid metabolism

Leucine degradation, leucine => acetoacetate + acetyl-CoA (module M00036, partly present)
1. L-Leucine <=> 4-Methyl-2-oxopentanoate. L-Leucine + 2-Oxoglutarate <=> 4-Methyl-2-oxopentanoate + L-Glutamate (R01090, EC 2.6.1.42). Catalysed by branched-chain amino acid aminotransferase: A1Q1_03407, A1Q1_05690.
2. 4-Methyl-2-oxopentanoate + Enzyme N6-(lipoyl)lysine => [Dihydrolipoyllysine-residue (2-methylpropanoyl)transferase] S-(3-methylbutanoyl)dihydrolipoyllysine. 4-Methyl-2-oxopentanoate + Thiamin diphosphate <=> 3-Methyl-1-hydroxybutyl-ThPP + CO2 (R07601, EC 1.2.4.4). Catalysed by 2-oxoisovalerate dehydrogenase E1 component subunit alpha: A1Q1_07686. Then: 3-Methyl-1-hydroxybutyl-ThPP + Enzyme N6-(lipoyl)lysine <=> [Dihydrolipoyllysine-residue (2-methylpropanoyl)transferase] S-(3-methylbutanoyl)dihydrolipoyllysine + Thiamin diphosphate (R07602, EC 1.2.4.4). Catalysed by 2-oxoisovalerate dehydrogenase E1 component subunit alpha: A1Q1_07686.
3. [Dihydrolipoyllysine-residue (2-methylpropanoyl)transferase] S-(3-methylbutanoyl)dihydrolipoyllysine => 3-Methylbutanoyl-CoA + Enzyme N6-(dihydrolipoyl)lysine. 3-Methylbutanoyl-CoA + Enzyme N6-(dihydrolipoyl)lysine <=> CoA + [Dihydrolipoyllysine-residue (2-methylpropanoyl)transferase] S-(3-methylbutanoyl)dihydrolipoyllysine (R04097, EC 2.3.1.168). Catalysed by 2-oxoisovalerate dehydrogenase E2 component (dihydrolipoyl transacylase): A1Q1_00444.
4. Enzyme N6-(dihydrolipoyl)lysine => Enzyme N6-(lipoyl)lysine. Enzyme N6-(dihydrolipoyl)lysine + NAD+ <=> Enzyme N6-(lipoyl)lysine + NADH + H+ (R07618, EC 1.8.1.4). Catalysed by dihydrolipoyl dehydrogenase: A1Q1_08097.
5. From the product of step 3: 3-Methylbutanoyl-CoA => 3-Methylcrotonyl-CoA. 3-Methylbutanoyl-CoA + FAD <=> 3-Methylcrotonyl-CoA + FADH2 (R04095, EC 1.3.8.4, 1.3.8.7). Catalysed by acyl-CoA dehydrogenase: A1Q1_01716, A1Q1_04929, A1Q1_06533; isovaleryl-CoA dehydrogenase: A1Q1_03620.
6. 3-Methylcrotonyl-CoA => 3-Methylglutaconyl-CoA. ATP + 3-Methylcrotonyl-CoA + HCO3- <=> ADP + Orthophosphate + 3-Methylglutaconyl-CoA (R04138, EC 6.4.1.4). Catalysed by 3-methylcrotonyl-CoA carboxylase alpha subunit: A1Q1_02774; 3-methylcrotonyl-CoA carboxylase beta subunit: A1Q1_05524.
7. 3-Methylglutaconyl-CoA <=> (S)-3-Hydroxy-3-methylglutaryl-CoA. (S)-3-Hydroxy-3-methylglutaryl-CoA <=> 3-Methylglutaconyl-CoA + H2O (R02085, EC 4.2.1.18). Catalysed by methylglutaconyl-CoA hydratase: A1Q1_00722.
8. (S)-3-Hydroxy-3-methylglutaryl-CoA => Acetoacetate. (S)-3-Hydroxy-3-methylglutaryl-CoA <=> Acetyl-CoA + Acetoacetate (R01360, EC 4.1.3.4). Catalysed by hydroxymethylglutaryl-CoA lyase: A1Q1_02699.

Further reactions
  3-Methyl-2-oxobutanoic acid + Thiamin diphosphate => 2-Methyl-1-hydroxypropyl-ThPP. 3-Methyl-2-oxobutanoic acid + Thiamin diphosphate <=> 2-Methyl-1-hydroxypropyl-ThPP + CO2 (R07599, EC 1.2.4.4). Catalysed by 2-oxoisovalerate dehydrogenase E1 component subunit alpha: A1Q1_07686.
  2-Methyl-1-hydroxypropyl-ThPP + Enzyme N6-(lipoyl)lysine <=> [Dihydrolipoyllysine-residue (2-methylpropanoyl)transferase] S-(2-methylpropanoyl)dihydrolipoyllysine + Thiamin diphosphate (R07600, EC 1.2.4.4). Catalysed by 2-oxoisovalerate dehydrogenase E1 component subunit alpha: A1Q1_07686.
  (S)-3-Methyl-2-oxopentanoic acid + Thiamin diphosphate => 2-Methyl-1-hydroxybutyl-ThPP. (S)-3-Methyl-2-oxopentanoic acid + Thiamin diphosphate <=> 2-Methyl-1-hydroxybutyl-ThPP + CO2 (R07603, EC 1.2.4.4). Catalysed by 2-oxoisovalerate dehydrogenase E1 component subunit alpha: A1Q1_07686.
  Enzyme N6-(lipoyl)lysine + 2-Methyl-1-hydroxybutyl-ThPP => [Dihydrolipoyllysine-residue (2-methylpropanoyl)transferase] S-(2-methylbutanoyl)dihydrolipoyllysine + Thiamin diphosphate. 2-Methyl-1-hydroxybutyl-ThPP + Enzyme N6-(lipoyl)lysine <=> [Dihydrolipoyllysine-residue (2-methylpropanoyl)transferase] S-(2-methylbutanoyl)dihydrolipoyllysine + Thiamin diphosphate (R07604, EC 1.2.4.4). Catalysed by 2-oxoisovalerate dehydrogenase E1 component subunit alpha: A1Q1_07686.
  [Dihydrolipoyllysine-residue (2-methylpropanoyl)transferase] S-(2-methylbutanoyl)dihydrolipoyllysine => (S)-2-Methylbutanoyl-CoA + Enzyme N6-(dihydrolipoyl)lysine. (S)-2-Methylbutanoyl-CoA + Enzyme N6-(dihydrolipoyl)lysine <=> CoA + [Dihydrolipoyllysine-residue (2-methylpropanoyl)transferase] S-(2-methylbutanoyl)dihydrolipoyllysine (R03174, EC 2.3.1.168). Catalysed by 2-oxoisovalerate dehydrogenase E2 component (dihydrolipoyl transacylase): A1Q1_00444.
  (S)-2-Methylbutanoyl-CoA => 2-Methylbut-2-enoyl-CoA. (S)-2-Methylbutanoyl-CoA + Acceptor <=> 2-Methylbut-2-enoyl-CoA + Reduced acceptor (R03172, EC 1.3.8.5, 1.3.8.7). Catalysed by acyl-CoA dehydrogenase: A1Q1_01716, A1Q1_04929, A1Q1_06533; short-chain 2-methylacyl-CoA dehydrogenase: A1Q1_02301.
  2-Methylbut-2-enoyl-CoA => (2S,3S)-3-Hydroxy-2-methylbutanoyl-CoA. (2S,3S)-3-Hydroxy-2-methylbutanoyl-CoA <=> 2-Methylbut-2-enoyl-CoA + H2O (R04204, EC 4.2.1.17). Catalysed by enoyl-CoA hydratase: A1Q1_02505.
  (2S,3S)-3-Hydroxy-2-methylbutanoyl-CoA <=> 2-Methylacetoacetyl-CoA. (2S,3S)-3-Hydroxy-2-methylbutanoyl-CoA + NAD+ <=> 2-Methylacetoacetyl-CoA + NADH + H+ (R04203, EC 1.1.1.35). Catalysed by 3-hydroxyacyl-CoA dehydrogenase: A1Q1_00338, A1Q1_03023, A1Q1_06701.
  2-Methylacetoacetyl-CoA => Propanoyl-CoA + Acetyl-CoA. Propanoyl-CoA + Acetyl-CoA <=> CoA + 2-Methylacetoacetyl-CoA (R00927, EC 2.3.1.16). Catalysed by acetyl-CoA acyltransferase 2: A1Q1_00430; acetyl-CoA acyltransferase 1: A1Q1_01190, A1Q1_03408, A1Q1_03577, A1Q1_06332, A1Q1_06590.
  Acetyl-CoA <=> Acetoacetyl-CoA. 2 Acetyl-CoA <=> CoA + Acetoacetyl-CoA (R00238, EC 2.3.1.16, 2.3.1.9). Catalysed by acetyl-CoA C-acetyltransferase: A1Q1_05989; acetyl-CoA acyltransferase 2: A1Q1_00430; acetyl-CoA acyltransferase 1: A1Q1_01190, A1Q1_03408, A1Q1_03577, A1Q1_06332, A1Q1_06590.
  Acetyl-CoA + Acetoacetyl-CoA => (S)-3-Hydroxy-3-methylglutaryl-CoA. (S)-3-Hydroxy-3-methylglutaryl-CoA + CoA <=> Acetyl-CoA + H2O + Acetoacetyl-CoA (R01978, EC 2.3.3.10). Catalysed by hydroxymethylglutaryl-CoA synthase: A1Q1_00062.
  [Dihydrolipoyllysine-residue (2-methylpropanoyl)transferase] S-(2-methylpropanoyl)dihydrolipoyllysine => 2-Methylpropanoyl-CoA + Enzyme N6-(dihydrolipoyl)lysine. 2-Methylpropanoyl-CoA + Enzyme N6-(dihydrolipoyl)lysine <=> CoA + [Dihydrolipoyllysine-residue (2-methylpropanoyl)transferase] S-(2-methylpropanoyl)dihydrolipoyllysine (R02662, EC 2.3.1.168). Catalysed by 2-oxoisovalerate dehydrogenase E2 component (dihydrolipoyl transacylase): A1Q1_00444.
  2-Methylpropanoyl-CoA => 2-Methylprop-2-enoyl-CoA. 2-Methylpropanoyl-CoA + Acceptor <=> 2-Methylprop-2-enoyl-CoA + Reduced acceptor (R02661, EC 1.3.8.5, 1.3.8.7). Catalysed by acyl-CoA dehydrogenase: A1Q1_01716, A1Q1_04929, A1Q1_06533; short-chain 2-methylacyl-CoA dehydrogenase: A1Q1_02301.
  2-Methylprop-2-enoyl-CoA => (S)-3-Hydroxyisobutyryl-CoA. 2-Methylprop-2-enoyl-CoA + H2O <=> (S)-3-Hydroxyisobutyryl-CoA (R04224, EC 4.2.1.17). Catalysed by enoyl-CoA hydratase: A1Q1_02505.
  (S)-3-Hydroxyisobutyryl-CoA => (S)-3-Hydroxyisobutyrate. (S)-3-Hydroxyisobutyryl-CoA + H2O <=> CoA + (S)-3-Hydroxyisobutyrate (R05064, EC 3.1.2.4). Catalysed by 3-hydroxyisobutyryl-CoA hydrolase: A1Q1_02556, A1Q1_06167.
  (S)-Methylmalonate semialdehyde => Methylmalonate. (S)-Methylmalonate semialdehyde + NAD+ + H2O <=> Methylmalonate + NADH + H+ (R03869, EC 1.2.1.3). Catalysed by aldehyde dehydrogenase (NAD+): A1Q1_00150, A1Q1_02261, A1Q1_02790, A1Q1_04064, A1Q1_04200, A1Q1_04835, A1Q1_05461; aldehyde dehydrogenase family 7 member A1: A1Q1_08027.
  3-Methylcrotonyl-CoA <=> 3-Hydroxyisovaleryl-CoA. 3-Hydroxyisovaleryl-CoA <=> 3-Methylcrotonyl-CoA + H2O (R04137, EC 4.2.1.17). Catalysed by enoyl-CoA hydratase: A1Q1_02505.
  Acetoacetate <=> Acetoacetyl-CoA. Succinyl-CoA + Acetoacetate <=> Succinate + Acetoacetyl-CoA (R00410, EC 2.8.3.5). Catalysed by 3-oxoacid CoA-transferase: A1Q1_01183, A1Q1_01191, A1Q1_03714.
  Acetoacetate => Acetoacetyl-CoA. ATP + Acetoacetate + CoA <=> AMP + Diphosphate + Acetoacetyl-CoA (R01357, EC 6.2.1.16). Catalysed by acetoacetyl-CoA synthetase: A1Q1_05486, A1Q1_07047.
  L-Valine <=> 3-Methyl-2-oxobutanoic acid. L-Valine + 2-Oxoglutarate <=> 3-Methyl-2-oxobutanoic acid + L-Glutamate (R01214, EC 2.6.1.42). Catalysed by branched-chain amino acid aminotransferase: A1Q1_03407, A1Q1_05690.
  2-Methyl-3-oxopropanoate => Propanoyl-CoA. 2-Methyl-3-oxopropanoate + CoA + NAD+ <=> Propanoyl-CoA + CO2 + NADH + H+ (R00922, EC 1.2.1.27). Catalysed by malonate-semialdehyde dehydrogenase (acetylating) / methylmalonate-semialdehyde dehydrogenase: A1Q1_02566.
  L-Isoleucine <=> (S)-3-Methyl-2-oxopentanoic acid. L-Isoleucine + 2-Oxoglutarate <=> (S)-3-Methyl-2-oxopentanoic acid + L-Glutamate (R02199, EC 2.6.1.42). Catalysed by branched-chain amino acid aminotransferase: A1Q1_03407, A1Q1_05690.
  L-3-Aminoisobutanoate <=> (S)-Methylmalonate semialdehyde. L-3-Aminoisobutanoate + 2-Oxoglutarate <=> (S)-Methylmalonate semialdehyde + L-Glutamate (R04188, EC 2.6.1.22). Catalysed by 4-aminobutyrate aminotransferase / (S)-3-amino-2-methylpropionate transaminase: A1Q1_08280.

Compounds on the reference map, across all species
Acetyl-CoA; Thiamin diphosphate; Succinyl-CoA; Propanoyl-CoA; L-Leucine; 3-Methyl-2-oxobutanoic acid; Acetoacetate; L-Valine; 4-Methyl-2-oxopentanoate; Acetoacetyl-CoA; 2-Methyl-3-oxopropanoate; (S)-3-Hydroxy-3-methylglutaryl-CoA; L-Isoleucine; 2-Methylpropanoyl-CoA; (S)-3-Methyl-2-oxopentanoic acid; (S)-Methylmalonyl-CoA; (R)-3-Amino-2-methylpropanoate; (R)-Methylmalonyl-CoA; Methylmalonate; 3-Methylbutanoyl-CoA; 3-Methylcrotonyl-CoA; 3-Methylglutaconyl-CoA; L-3-Aminoisobutanoate; 2-Methylacetoacetyl-CoA; 2-Methylbut-2-enoyl-CoA; 2-Methylprop-2-enoyl-CoA; (2S,3S)-3-Hydroxy-2-methylbutanoyl-CoA; Branched chain fatty acid; 3-Hydroxyisovaleryl-CoA; (S)-3-Hydroxyisobutyryl-CoA; (S)-3-Hydroxyisobutyrate; (S)-Methylmalonate semialdehyde; Enzyme N6-(lipoyl)lysine; Enzyme N6-(dihydrolipoyl)lysine; 3-Methyl-1-hydroxybutyl-ThPP; [Dihydrolipoyllysine-residue (2-methylpropanoyl)transferase] S-(3-methylbutanoyl)dihydrolipoyllysine; 2-Methyl-1-hydroxypropyl-ThPP; [Dihydrolipoyllysine-residue (2-methylpropanoyl)transferase] S-(2-methylpropanoyl)dihydrolipoyllysine; 2-Methyl-1-hydroxybutyl-ThPP; [Dihydrolipoyllysine-residue (2-methylpropanoyl)transferase] S-(2-methylbutanoyl)dihydrolipoyllysine; (S)-2-Methylbutanoyl-CoA; 3-Hydroxyisovalerate

Related pathways
  Citrate cycle (TCA cycle); Pyrimidine metabolism; Valine, leucine and isoleucine biosynthesis; Propanoate metabolism; Terpenoid backbone biosynthesis
